EMBL GEMs Bordetella holmesii ATCC 51541, a genome-scale metabolic model of Bordetella holmesii ATCC 51541: subsystems with one or two reactions
The model file names no subsystems; reactions are grouped by the subsystem or pathway that their identifiers have in BiGG, VMH, KEGG or MetaCyc, so a group may be only a fragment of its pathway.

Benzoate degradation
1. 3-oxoadipyl-CoA thiolase (3OXCOAT), EC 2.3.1.174
   Coenzyme A + 3-Oxoadipyl-CoA → Acetyl-CoA + Succinyl-CoA  (cytosol)
   Genes: LK440_RS10260 [WP_005012998_1] or pcaF [WP_005019101_1]

Pyruvate Met
1. Acylphosphatase (2) (ACYP_2), EC 3.6.1.7
   Acetyl phosphate + H2O → Acetate + H+ + Phosphate  (cytosol)
   Genes: LK440_RS15430 [WP_005017772_1]

Purine synthesis
1. Adenosine kinase (ADNK3)
   Adenosine + GTP → AMP + GDP + H+  (cytosol)
   Genes: LK440_RS13915 [WP_005018500_1]
2. Adenosine kinase (ADNK4)
   Adenosine + DGTP → AMP + DGDP + H+  (cytosol)
   Genes: LK440_RS13915 [WP_005018500_1]

Thiamine metabolism
1. 4 amino 5 hydroxymethyl 2 methylpyrimidine synthetase (AHMMPS)
   5-amino-1-(5-phospho-D-ribosyl)imidazole + 2 H+ → 4-Amino-5-hydroxymethyl-2-methylpyrimidine + Glycolaldehyde + Phosphate  (cytosol)

Purine metabolism (De novo)
1. Phosphoribosylaminoimidazole carboxylase  ATP dependent (AIRC1)
   5-amino-1-(5-phospho-D-ribosyl)imidazole + ATP + CO2 + H2O → 5-amino-1-(5-phospho-D-ribosyl)imidazole-4-carboxylate + ADP + 2 H+ + Phosphate  (cytosol)
   Genes: purE [WP_005013461_1] and WP_005013462.1

TCA cycle
1. Pyruvate dehydrogenase (dihydrolipoamide dehydrogenase) reversible (PDHcr), EC 1.8.1.4
   Nicotinamide adenine dinucleotide + Dihydrolipoamide → H+ + Nicotinamide adenine dinucleotide - reduced + Lipoamide  (cytosol)
2. Oxoglutarate dehydrogenase (lipoamide) (AKGDa), EC 1.2.4.2
   2-Oxoglutarate + H+ + Lipoamide ⇌ CO2 + S Succinyldihydrolipoamide  (cytosol)

Stickland Reaction
1. D-alanine transaminase (ALATA_D), EC 2.6.1.21
   2-Oxoglutarate + D-Alanine ⇌ D-Glutamate + Pyruvate  (cytosol)
   Genes: LK440_RS17120 [WP_005017012_1]

Glycerolipid metabolism
1. Alcohol dehydrogenase  glycerol  NADP (ALCD19y), EC 1.1.1.72
   D-Glyceraldehyde + H+ + Nicotinamide adenine dinucleotide phosphate - reduced → Glycerol + Nicotinamide adenine dinucleotide phosphate  (cytosol)
   Genes: LK440_RS09390 [WP_005013363_1] or LK440_RS00390 [WP_005016592_1]
2. D-Glyceraldehyde dehydrogenase (GLYALDDr), EC 1.2.1.3
   D-Glyceraldehyde + H2O + Nicotinamide adenine dinucleotide → (R)-Glycerate + 2 H+ + Nicotinamide adenine dinucleotide - reduced  (cytosol)
   Genes: LK440_RS16845 [WP_005017132_1]

1 2 Propanediol Catabolism
1. Alcohol dehydrogenase Propanal (ALCD3ir), EC 1.1.1.202
   H+ + Nicotinamide adenine dinucleotide - reduced + Propanal ⇌ Nicotinamide adenine dinucleotide + 1-Propanol  (cytosol)
2. Methylmalonate-semialdehyde dehydrogenase (propanol) (MMSAD2), EC 1.2.1.87
   Coenzyme A + Nicotinamide adenine dinucleotide + Propanal ⇌ H+ + Nicotinamide adenine dinucleotide - reduced + Propanoyl-CoA  (cytosol)

Redox Metabolism
1. Peroxidase (multiple substrates) (PRDX), EC 1.11.1.7
   Hydrogen peroxide + Methanol → Formaldehyde + 2 H2O  (cytosol)
   Genes: katG [WP_005017175_1]
2. Aldehyde dehydrogenase  formaldehyde  NAD (ALDD1), EC 1.2.1.46
   Formaldehyde + H2O + Nicotinamide adenine dinucleotide → Formate + 2 H+ + Nicotinamide adenine dinucleotide - reduced  (cytosol)
   Genes: LK440_RS03555 [WP_005015236_1] or LK440_RS16845 [WP_005017132_1]

ARG transport
1. Arginine/ornithine antiporter (ARGORNt7)
   Ornithine [cytosol] + L-Arginine [extracellular space] ⇌ L-Arginine [cytosol] + Ornithine [extracellular space]
   Genes: LK440_RS03440 [WP_005015295_1] or WP_005015297.1

Alternate Carbon and Nitrogen source, Amines and Polyamines Metabolism
1. Betaine-aldehyde dehydrogenase (BETALDHy), EC 1.2.1.8
   Betaine aldehyde + H2O + Nicotinamide adenine dinucleotide phosphate → Glycine betaine + 2 H+ + Nicotinamide adenine dinucleotide phosphate - reduced  (cytosol)
2. CHOLINE-SULFATASE-RXN (CHOLSH), EC 3.1.6.6
   H2O + Choline sulfate → Choline + H+ + Sulfate  (cytosol)
   Genes: WP_005017737.1

Other Amino Acid Metabolism
1. Choline dehydrogenase (CHOLD), EC 1.1.1.1
   Choline + Nicotinamide adenine dinucleotide → Betaine aldehyde + H+ + Nicotinamide adenine dinucleotide - reduced  (cytosol)
   Genes: LK440_RS16990 [WP_005017068_1]

Pyrimidine metabolism
1. DCMP deaminase (DCMPDA), EC 3.5.4.12
   DCMP + H+ + H2O ⇌ DUMP + Ammonium  (cytosol)
2. DCTP deaminase (DCTPD2), EC 3.5.4.13
   CTP + H+ + H2O → Ammonium + UTP  (cytosol)
   Genes: dcd [WP_005015532_1]

Folate biosynthesis
1. Dihydroneopterin aldolase (DHNPA_1)
   Dihydroneopterin → Glycolaldehyde + 2 Amino 4 hydroxy 6 hydroxymethyl 7 8 dihydropteridine  (cytosol)
2. Dihydropteroate synthase (DHPS)
   4-Aminobenzoate + 2 Amino 4 hydroxy 6 hydroxymethyl 7 8 dihydropteridine → Dihydropteroate + H2O  (cytosol)
   Genes: folP [WP_005013531_1]

Phenylacetyl-CoA pathway
1. 1,2-Dihydroxy-1,2-dihydrophenylacetyl-CoA Hydratase/Isomerase/Ketothiolase complex (DHPACCOAHIT)
   Coenzyme A + 2 H2O + 1,2-Dihydroxy-1,2-dihydrophenylacetyl-CoA → (3S)-3-Hydroxyadipyl-CoA + Acetyl-CoA + H+ + H2  (cytosol)
   Genes: paaG [WP_005012517_1] and LK440_RS13785 [WP_005018562_1] and pcaF [WP_005019101_1]

Riboflavin metabolism
1. GTP cyclohydrolase II (GTPCII)
   GTP + 3 H2O → Formate + 2 H+ + Diphosphate + 2 5 Diamino 6 hydroxy 4 5 phosphoribosylamino pyrimidine  (cytosol)
   Genes: ribBA [WP_005019888_1]
2. Diaminohydroxyphosphoribosylaminopyrimidine deaminase (DHPPDA)
   H+ + H2O + 2 5 Diamino 6 hydroxy 4 5 phosphoribosylamino pyrimidine → 5-Amino-6-(5'-phosphoribosylamino)uracil + Ammonium  (cytosol)
   Genes: WP_005018619.1

Fructose and mannose metabolism
1. D Fructose 1 phosphate D glyceraldehyde 3 phosphate lyase (FBA2), EC 4.1.2.13
   D-Fructose 1-phosphate ⇌ Dihydroxyacetone phosphate + D-Glyceraldehyde  (cytosol)
   Genes: fba [WP_005013459_1]

Methane metabolism
1. Formate dehydrogenase (FDH), EC 1.2.1.2
   Formate + Nicotinamide adenine dinucleotide → CO2 + Nicotinamide adenine dinucleotide - reduced  (cytosol)
   Genes: fdxH [WP_005017933_1] and LK440_RS15135 [WP_005017935_1] and fdhE [WP_005020364_1]

Membrane bioenergetics
1. FMN reductase  NADPH dependent (FMNRy)
   FMN + H+ + Nicotinamide adenine dinucleotide phosphate - reduced → Nicotinamide adenine dinucleotide phosphate + Flavin mononucleotide reduced  (cytosol)

Photosynthesis
1. Ferredoxin---NADP+ reductase (FNOR), EC 1.18.1.2
   H+ + Nicotinamide adenine dinucleotide phosphate + 2 Reduced ferredoxin ⇌ Nicotinamide adenine dinucleotide phosphate - reduced + 2 Oxidized ferredoxin  (cytosol)

Glycolysis
1. GADktpp, EC 1.1.99.3
   Flavin adenine dinucleotide oxidized [cytosol] + D-Gluconate [periplasm] ⇌ Flavin adenine dinucleotide reduced [cytosol] + 2-Dehydro-D-gluconate [periplasm]
   Genes: LK440_RS10735 [WP_005012813_1] and LK440_RS01005 [WP_005016317_1]

Putative Transporters
1. D-galactarte transport via proton symport, reversible (GALCTt2r)
   D-Galactarate [extracellular space] + H+ [extracellular space] ⇌ D-Galactarate [cytosol] + H+ [cytosol]

Galactose metabolism
1. Galactose 1 phosphate uridylyltransferase (GALT), EC 2.7.7.64
   Alpha-D-Galactose 1-phosphate + H+ + UTP ⇌ Diphosphate + UDPgalactose  (cytosol)

Glyoxylate and dicarboxylate metabolism
1. Glycolate oxidase (GLYCTO1), EC 1.1.3.15
   Glycolate + O2 → Glyoxylate + Hydrogen peroxide  (cytosol)
2. Glyoxylate oxidase (GLXO1)
   Glyoxylate + H2O + Nicotinamide adenine dinucleotide → 2 H+ + Nicotinamide adenine dinucleotide - reduced + Oxalate  (cytosol)
   Genes: LK440_RS16845 [WP_005017132_1]

Glutathione metabolism
1. Glutathione peridoxase (GTHPi), EC 1.11.1.9
   2 Reduced glutathione + Hydrogen peroxide → Oxidized glutathione + 2 H2O  (cytosol)
   Genes: LK440_RS07515 [WP_005013814_1]
2. Glutathione hydralase (periplasmic) (GTHRDH_syn), EC 3.4.19, 3.4.19.13
   Reduced glutathione + H2O → Cys-Gly + L-Glutamate  (cytosol)

Terpenoid backbone biosynthesis
1. Hydroxymethylglutaryl-CoA lyase (HMGL), EC 4.1.3.4
   Hydroxymethylglutaryl CoA → Acetoacetate + Acetyl-CoA  (cytosol)
   Genes: LK440_RS03230 [WP_005015375_1] or LK440_RS17530 [WP_005016827_1]
2. 2C-methyl-D-erythritol 2,4 cyclodiphosphate dehydratase (MECDPDH_syn)
   2-C-methyl-D-erythritol 2,4-cyclodiphosphate + Nicotinamide adenine dinucleotide phosphate - reduced → 1-hydroxy-2-methyl-2-(E)-butenyl 4-diphosphate + H2O + Nicotinamide adenine dinucleotide phosphate  (cytosol)
   Genes: ispG [WP_005015875_1]

Channel-type facilitator
1. Potassium transport out via proton antiport (Kt3r)
   Potassium [cytosol] + H+ [extracellular space] → H+ [cytosol] + Potassium [extracellular space]
   Genes: LK440_RS06190 [WP_005014182_1] or LK440_RS06180 [WP_005014185_1]

Anaplerotic Pathway
1. Lactate dehydrogenase (LACD)
   Menaquinol 8 + 2 Pyruvate + Dihydrolipoyl carrier protein LarG ⇌ 2 D-Lactate + Menaquinone 8 + Lipoyl carrier protein LarG  (cytosol)

Glycine, serine and threonine metabolism
1. Dihydrolipoamide dehydrogenase (LPD5)
   Nicotinamide adenine dinucleotide + Dihydrolipoyl carrier protein LarG → H+ + Nicotinamide adenine dinucleotide - reduced + Lipoyl carrier protein LarG  (cytosol)
2. SER AL (SER_AL), EC 4.3.1.19
   L-Serine → H+ + Pyruvate + Ammonia  (cytosol)
   Genes: ilvA [WP_005018186_1]

Polyprenyl Metabolism
1. 2C-methyl-D-erythritol 2,4 cyclodiphosphate dehydratase (MECDPDH)
   2-C-methyl-D-erythritol 2,4-cyclodiphosphate + H+ → 1-hydroxy-2-methyl-2-(E)-butenyl 4-diphosphate + H2O  (cytosol)
   Genes: ispG [WP_005015875_1]

Inositol Metabolism
1. Methylmalonate-semialdehyde dehydrogenase (malonic semialdehyde) (MMSAD3), EC 1.2.1.27
   Coenzyme A + Malonate semialdehyde + Nicotinamide adenine dinucleotide → Acetyl-CoA + CO2 + Nicotinamide adenine dinucleotide - reduced  (cytosol)
   Genes: LK440_RS02890 [WP_005015490_1]

Propanoate metabolism
1. (S)-Methylmalonate semialdehyde:NAD+ oxidoreductase (CoA-propanoylating) (MMTSAO), EC 1.2.1.27
   Coenzyme A + Nicotinamide adenine dinucleotide + (S)-Methylmalonate semialdehyde → CO2 + Nicotinamide adenine dinucleotide - reduced + Propanoyl-CoA  (cytosol)
   Genes: LK440_RS12365 [WP_005012238_1] or LK440_RS02890 [WP_005015490_1]

Other
1. Ammomnium proton dissociation (NH3c)
   H+ + Ammonia ⇌ Ammonium  (cytosol)
   Genes: none (spontaneous)

Biomass and maintenance functions
1. Nucleoside-triphosphatase (ATP) (NTP1), EC 3.6.4.9
   ATP + H2O → ADP + H+ + Phosphate  (cytosol)
   Genes: rsgA [WP_005012496_1] or dnaK [WP_005015048_1] or ftsH [WP_005019299_1]
2. ATP maintenance requirement (ATPM), EC 3.6.1.15, 3.6.1.3, 3.6.1.5
   ATP + H2O → ADP + H+ + Phosphate  (cytosol)
   Genes: none (spontaneous)

Nitrite metabolism
1. NTRARz
   Nitrate + Reduced thioredoxin → H2O + Nitrite + Oxidized thioredoxin  (cytosol)

Amino Acid Metabolism
1. Ornithine transacetylase (ORNTAC), EC 2.3.1.35
   N2-Acetyl-L-ornithine + L-Glutamate ⇌ N-Acetyl-L-glutamate + Ornithine  (cytosol)
   Genes: LK440_RS13175 [WP_005011916_1] or argJ [WP_005018371_1]

Gluconeogenesis
1. Pyruvate dehydrogenase (lipoamide) (PDHa), EC 1.2.4.1
   H+ + Pyruvate + Lipoamide → CO2 + S-Acetyldihydrolipoamide  (cytosol)
   Genes: aceE [WP_005013703_1]
2. Pyruvate dehydrogenase (dihydrolipoamide) reversible (PDHbr), EC 2.3.1.12
   Coenzyme A + S-Acetyldihydrolipoamide ⇌ Acetyl-CoA + Dihydrolipoamide  (cytosol)

Phenylalanine metabolism
1. Phenylacetyl-CoA oxygenase/reductase (PHACOAOR)
   H2 + O2 + Phenylacetyl-CoA → 1,2-Dihydroxy-1,2-dihydrophenylacetyl-CoA  (cytosol)
   Genes: paaA [WP_005012502_1] and paaB [WP_005012503_1] and paaC [WP_005012509_1] and WP_005012510.1 and paaE [WP_005012512_1]

Fatty Acid Metabolism
1. PLCD
   H2O + Phosphatidyl 1D myo inositol → 1,2-Diacyl-sn-glycerol (dihexadecanoyl, n-C16:0) + H+ + 1D-myo-Inositol 1-phosphate  (cytosol)
   Genes: LK440_RS08120 [WP_005013676_1]

Respiration
1. Polyphosphate kinase (PPK2r)
   ATP + Diphosphate → ADP + Inorganic triphosphate  (cytosol)
   Genes: ppk1 [WP_005013535_1]

Vitamin B6 metabolism
1. Pyridoxine oxidase (PYDXNO), EC 1.4.3.5
   O2 + Pyridoxine → Hydrogen peroxide + Pyridoxal  (cytosol)
   Genes: pdxH [WP_005016467_1]

Pyridoxine Metabolism
1. Pyridoxal oxidase (PYDXO), EC 1.4.3.5
   2 Hydrogen peroxide + Pyridoxamine → 2 H2O + Ammonium + 0.5 O2 + Pyridoxal  (cytosol)
   Genes: pdxH [WP_005016467_1]

Pentose and glucuronate interconversions
1. Ribitol transport in via proton symporter (Rbtt2)
   H+ [extracellular space] + Ribitol [extracellular space] → H+ [cytosol] + Ribitol [cytosol]
2. Ribitol dehydrogenase (RBTDG), EC 1.1.1.56
   Nicotinamide adenine dinucleotide + Ribitol ⇌ H+ + Nicotinamide adenine dinucleotide - reduced + D-Ribulose  (cytosol)
   Genes: LK440_RS02180 [WP_005015806_1]

Nucleotides
1. Sulfate adenylyltransferase (SADT), EC 2.7.7.4
   ATP + H+ + Sulfate → Adenosine 5'-phosphosulfate + Diphosphate  (cytosol)
   Genes: cysD [WP_005012483_1] and LK440_RS11605 [WP_005012484_1]

Oxidoreduction of electron transfer metabolites
1. Succinyl-coA reductase (NADPH) (SSCOARy), EC 1.2.1.76
   H+ + Nicotinamide adenine dinucleotide phosphate - reduced + Succinyl-CoA ⇌ Coenzyme A + Nicotinamide adenine dinucleotide phosphate + Succinic semialdehyde  (cytosol)
   Genes: LK440_RS10225 [WP_005013009_1]

SUCC transport
1. Succinate transport via ABC system (SUCCabc)
   ATP [cytosol] + H2O [cytosol] + Succinate [extracellular space] → ADP [cytosol] + H+ [cytosol] + Phosphate [cytosol] + Succinate [cytosol]
   Genes: LK440_RS06835 [WP_005014016_1]

Sulfur Cysteine and methionine metabolism
1. Ferredoxin-sulfite reductase (SULR_syn), EC 1.8.7.1
   8 H+ + Sulfite + 6 Reduced ferredoxin → 3 H2O + Hydrogen sulfide + 6 Oxidized ferredoxin  (cytosol)

Cofactor and Prosthetic Group Metabolism
1. Hydrogen peroxide reductase (thioredoxin) (THIORDXi), EC 1.11.1.16
   Hydrogen peroxide + Reduced thioredoxin → 2 H2O + Oxidized thioredoxin  (cytosol)
   Genes: (LK440_RS12785 [WP_005012062_1] and LK440_RS13945 [WP_025341323_1]) or (LK440_RS11180 [WP_005012657_1] and trxA [WP_005014143_1]) or (LK440_RS11180 [WP_005012657_1] and trxA [WP_005015971_1])

ATP-driven transport
1. L-threonine transport via ABC system (THRabc)
   ATP [cytosol] + H2O [cytosol] + L-Threonine [extracellular space] → ADP [cytosol] + H+ [cytosol] + Phosphate [cytosol] + L-Threonine [cytosol]
   Genes: LK440_RS06740 [WP_005014033_1] and livG [WP_005014034_1] and LK440_RS06730 [WP_005014035_1] and livH [WP_005014036_1] and LK440_RS06680 [WP_005014048_1]

Tryptophan metabolism
1. Tryptophan transaminase (TRPTA), EC 2.6.1.27
   2-Oxoglutarate + L-Tryptophan ⇌ L-Glutamate + Indolepyruvate  (cytosol)
   Genes: gsiC [WP_005012280_1] or WP_005013551.1 or LK440_RS16975 [WP_005017076_1] or LK440_RS13395 [WP_005018689_1]

Aminosugar metabolism
1. UDP-N-acetyl-D-glucosamine 2-epimerase (Hydrolysis) (UAG2EMA), EC 5.1.3.7
   H2O + UDP-N-acetyl-D-glucosamine → N-Acetyl-D-mannosamine + H+ + UDP  (cytosol)
   Genes: wecB [WP_005017108_1]

Aromatic Compounds Degradation, Toluene Pathway
1. Toluene monooxygenase  pWW0 (XMO), EC 1.14.13, 1.14.13.
   H+ + Nicotinamide adenine dinucleotide - reduced + O2 + Toluene → H2O + Nicotinamide adenine dinucleotide + Benzyl alcohol  (cytosol)